MSN
Organism: Homo sapiens
Modification: phosphorylation
Evidence: text mining, prediction, high-throughput screens or automatic expansion of pathway diagrams; not curated as such by hand; the effect may be indirect
Protein name: Moesin

Proteins and sites reported downstream:
- MSN: Thr558 [REACH, RLIMS-P; PMID 19027715, 26956714]